Pathway: Purine metabolism - Purpureocillium lilacinum
KEGG pathway plj00230
Organism: Purpureocillium lilacinum (Eukaryotes > Fungi > Ascomycetes > Sordariomycetes)
Derived from the reference map by orthology, which does not show that the pathway is active here.
Class: Metabolism > Nucleotide metabolism

[De novo purine biosynthesis, PRPP + glutamine => IMP (module M00048, complete in this genome)]
1) 5-Phospho-alpha-D-ribose 1-diphosphate + L-Glutamine => 5-Phosphoribosylamine. 5-Phosphoribosylamine + Diphosphate + L-Glutamate <=> L-Glutamine + 5-Phospho-alpha-D-ribose 1-diphosphate + H2O (R01072, EC 2.4.2.14). Catalysed by amidophosphoribosyltransferase: PLICBS_008393 (28889140).
2) 5-Phosphoribosylamine => 5'-Phosphoribosylglycinamide. ATP + 5-Phosphoribosylamine + Glycine <=> ADP + Orthophosphate + 5'-Phosphoribosylglycinamide (R04144, EC 6.3.4.13). Catalysed by phosphoribosylamine--glycine ligase / phosphoribosylformylglycinamidine cyclo-ligase: PLICBS_002322 (28887019).
3) 5'-Phosphoribosylglycinamide => 5'-Phosphoribosyl-N-formylglycinamide. 10-Formyltetrahydrofolate + 5'-Phosphoribosylglycinamide <=> Tetrahydrofolate + 5'-Phosphoribosyl-N-formylglycinamide (R04325, EC 2.1.2.2). Catalysed by phosphoribosylglycinamide formyltransferase: PLICBS_003462 (28888261).
4) 5'-Phosphoribosyl-N-formylglycinamide => 2-(Formamido)-N1-(5'-phosphoribosyl)acetamidine. ATP + 5'-Phosphoribosyl-N-formylglycinamide + L-Glutamine + H2O <=> ADP + Orthophosphate + 2-(Formamido)-N1-(5'-phosphoribosyl)acetamidine + L-Glutamate (R04463, EC 6.3.5.3). Catalysed by phosphoribosylformylglycinamidine synthase: PLICBS_007540 (28886028).
5) 2-(Formamido)-N1-(5'-phosphoribosyl)acetamidine => Aminoimidazole ribotide. ATP + 2-(Formamido)-N1-(5'-phosphoribosyl)acetamidine <=> ADP + Orthophosphate + Aminoimidazole ribotide (R04208, EC 6.3.3.1). Catalysed by phosphoribosylamine--glycine ligase / phosphoribosylformylglycinamidine cyclo-ligase: PLICBS_002322.
6) Aminoimidazole ribotide => 5-Carboxyamino-1-(5-phospho-D-ribosyl)imidazole. Reaction R07404. No gene is listed for this step.
7) 5-Carboxyamino-1-(5-phospho-D-ribosyl)imidazole <=> 1-(5-Phospho-D-ribosyl)-5-amino-4-imidazolecarboxylate. Reaction R07405. No gene is listed for this step.
* Alternative to steps 6-7: Aminoimidazole ribotide <=> 1-(5-Phospho-D-ribosyl)-5-amino-4-imidazolecarboxylate. 1-(5-Phospho-D-ribosyl)-5-amino-4-imidazolecarboxylate <=> Aminoimidazole ribotide + CO2 (R04209, EC 4.1.1.21). Catalysed by phosphoribosylaminoimidazole carboxylase: PLICBS_007033 (28885475).
8) 1-(5-Phospho-D-ribosyl)-5-amino-4-imidazolecarboxylate <=> 1-(5'-Phosphoribosyl)-5-amino-4-(N-succinocarboxamide)-imidazole. ATP + 1-(5-Phospho-D-ribosyl)-5-amino-4-imidazolecarboxylate + L-Aspartate <=> ADP + Orthophosphate + 1-(5'-Phosphoribosyl)-5-amino-4-(N-succinocarboxamide)-imidazole (R04591, EC 6.3.2.6). Catalysed by phosphoribosylaminoimidazole-succinocarboxamide synthase: PLICBS_003321 (28888109).
9) 1-(5'-Phosphoribosyl)-5-amino-4-(N-succinocarboxamide)-imidazole <=> 1-(5'-Phosphoribosyl)-5-amino-4-imidazolecarboxamide. 1-(5'-Phosphoribosyl)-5-amino-4-(N-succinocarboxamide)-imidazole <=> Fumarate + 1-(5'-Phosphoribosyl)-5-amino-4-imidazolecarboxamide (R04559, EC 4.3.2.2). Catalysed by adenylosuccinate lyase: PLICBS_006852 (28885281).
10) 1-(5'-Phosphoribosyl)-5-amino-4-imidazolecarboxamide => 1-(5'-Phosphoribosyl)-5-formamido-4-imidazolecarboxamide. 10-Formyltetrahydrofolate + 1-(5'-Phosphoribosyl)-5-amino-4-imidazolecarboxamide <=> Tetrahydrofolate + 1-(5'-Phosphoribosyl)-5-formamido-4-imidazolecarboxamide (R04560, EC 2.1.2.3). Catalysed by phosphoribosylaminoimidazolecarboxamide formyltransferase / IMP cyclohydrolase: PLICBS_002402 (28887109).
11) 1-(5'-Phosphoribosyl)-5-formamido-4-imidazolecarboxamide <=> IMP. IMP + H2O <=> 1-(5'-Phosphoribosyl)-5-formamido-4-imidazolecarboxamide (R01127, EC 3.5.4.10). Catalysed by phosphoribosylaminoimidazolecarboxamide formyltransferase / IMP cyclohydrolase: PLICBS_002402.

[Adenine ribonucleotide biosynthesis, IMP => ADP,ATP (module M00049, complete in this genome)]
1) IMP => N6-(1,2-Dicarboxyethyl)-AMP. GTP + IMP + L-Aspartate <=> GDP + Orthophosphate + N6-(1,2-Dicarboxyethyl)-AMP (R01135, EC 6.3.4.4). Catalysed by adenylosuccinate synthase: PLICBS_002127 (28886806).
2) N6-(1,2-Dicarboxyethyl)-AMP => AMP. N6-(1,2-Dicarboxyethyl)-AMP <=> Fumarate + AMP (R01083, EC 4.3.2.2). Catalysed by adenylosuccinate lyase: PLICBS_006852.
3) AMP <=> ADP. ATP + AMP <=> 2 ADP (R00127, EC 2.7.4.3). Catalysed by adenylate kinase: PLICBS_009217 (28888786); adenylate kinase: PLICBS_008753 (28889829). Alternatively: Nucleoside triphosphate + AMP <=> NDP + ADP (R00333, EC 2.7.4.10). Catalysed by nucleoside-triphosphate--adenylate kinase: PLICBS_009987 (90643493).
4) ADP <=> ATP. ATP + NDP <=> ADP + Nucleoside triphosphate (R00331, EC 2.7.4.6). Catalysed by nucleoside-diphosphate kinase: PLICBS_009686 (28890351).

[Guanine ribonucleotide biosynthesis, IMP => GDP,GTP (module M00050, complete in this genome)]
1) IMP => Xanthosine 5'-phosphate. IMP + NAD+ + H2O <=> Xanthosine 5'-phosphate + NADH + H+ (R01130, EC 1.1.1.205). Catalysed by IMP dehydrogenase: PLICBS_004460 (28891241).
2) Xanthosine 5'-phosphate => GMP. ATP + Xanthosine 5'-phosphate + Ammonia <=> AMP + Diphosphate + GMP (R01230, EC 6.3.5.2). Catalysed by GMP synthase (glutamine-hydrolysing): PLICBS_005380 (28884107). Alternatively: ATP + Xanthosine 5'-phosphate + L-Glutamine + H2O <=> AMP + Diphosphate + GMP + L-Glutamate (R01231, EC 6.3.5.2). Catalysed by GMP synthase (glutamine-hydrolysing): PLICBS_005380.
3) GMP <=> GDP. ATP + GMP <=> ADP + GDP (R00332, EC 2.7.4.8). Catalysed by guanylate kinase: PLICBS_008574 (28888944).
4) GDP <=> GTP. ATP + GDP <=> ADP + GTP (R00330, EC 2.7.4.6). Catalysed by nucleoside-diphosphate kinase: PLICBS_009686.

[Deoxyribonucleotide biosynthesis, ADP/GDP/CDP/UDP => dATP/dGTP/dCTP/dUTP (module M00053, complete in this genome)]
1) ADP => dADP. dADP + Thioredoxin disulfide + H2O <=> Thioredoxin + ADP (R02017, EC 1.17.4.1). Catalysed by ribonucleoside-diphosphate reductase subunit M1: PLICBS_008510 (28889015); ribonucleoside-diphosphate reductase subunit M2: PLICBS_003570 (28888369).
2) dADP <=> dATP. ATP + dADP <=> ADP + dATP (R01137, EC 2.7.4.6). Catalysed by nucleoside-diphosphate kinase: PLICBS_009686.
3) New starting compound: GDP => dGDP. dGDP + Thioredoxin disulfide + H2O <=> GDP + Thioredoxin (R02019, EC 1.17.4.1). Catalysed by ribonucleoside-diphosphate reductase subunit M1: PLICBS_008510; ribonucleoside-diphosphate reductase subunit M2: PLICBS_003570.
4) dGDP <=> dGTP. ATP + dGDP <=> ADP + dGTP (R01857, EC 2.7.4.6). Catalysed by nucleoside-diphosphate kinase: PLICBS_009686.
5) New starting compound: CDP => dCDP. dCDP + Thioredoxin disulfide + H2O <=> Thioredoxin + CDP (R02024, EC 1.17.4.1). Catalysed by ribonucleoside-diphosphate reductase subunit M1: PLICBS_008510; ribonucleoside-diphosphate reductase subunit M2: PLICBS_003570.
6) dCDP => dCTP. ATP + dCDP <=> ADP + dCTP (R02326, EC 2.7.4.6). Catalysed by nucleoside-diphosphate kinase: PLICBS_009686.
7) New starting compound: UDP => dUDP. dUDP + Thioredoxin disulfide + H2O <=> Thioredoxin + UDP (R02018, EC 1.17.4.1). Catalysed by ribonucleoside-diphosphate reductase subunit M1: PLICBS_008510; ribonucleoside-diphosphate reductase subunit M2: PLICBS_003570.
8) dUDP => dUTP. ATP + dUDP <=> ADP + dUTP (R02331, EC 2.7.4.6). Catalysed by nucleoside-diphosphate kinase: PLICBS_009686.

[Adenine ribonucleotide degradation, AMP => Urate (module M00958, partly present)]
1) AMP => IMP. AMP + H2O <=> IMP + Ammonia (R00181, EC 3.5.4.6). Catalysed by AMP deaminase: PLICBS_006906 (28885338).
2) IMP => Inosine. IMP + H2O <=> Inosine + Orthophosphate (R01126, EC 3.1.3.99, 3.1.3.-). Catalysed by IMP and pyridine-specific 5'-nucleotidase: PLICBS_001308 (28882683).
3) From the substrate of step 1: AMP => Adenosine. Reaction R00183. No gene is listed for this step.
4) Adenosine => Inosine. Adenosine + H2O <=> Inosine + Ammonia (R01560, EC 3.5.4.4). Catalysed by adenosine deaminase CECR1: PLICBS_007778 (28886294), PLICBS_004874 (28890797).
5) Inosine <=> Hypoxanthine. Reaction R01863. No gene is listed for this step.
6) Hypoxanthine => Xanthine. Hypoxanthine + NAD+ + H2O <=> Xanthine + NADH + H+ (R01768, EC 1.17.1.4). Catalysed by xanthine dehydrogenase/oxidase: PLICBS_008129 (28889433). Alternatively: Hypoxanthine + Oxygen + H2O <=> Xanthine + Hydrogen peroxide (R01769, EC 1.17.3.2). Catalysed by xanthine dehydrogenase/oxidase: PLICBS_008129.
7) Xanthine => Urate. Xanthine + NAD+ + H2O <=> Urate + NADH + H+ (R02103, EC 1.17.1.4). Catalysed by xanthine dehydrogenase/oxidase: PLICBS_008129. Alternatively: Xanthine + H2O + Oxygen <=> Urate + Hydrogen peroxide (R02107, EC 1.17.3.2). Catalysed by xanthine dehydrogenase/oxidase: PLICBS_008129.

[Purine degradation, xanthine => urea (module M00546, partly present)]
1) Xanthine => Urate. Reaction R02103 (PLICBS_008129), as in step 7 of module M00958. Alternatively: Reaction R02107 (PLICBS_008129), as in step 7 of module M00958.
2) Urate => 5-Hydroxyisourate. Urate + Oxygen + H2O <=> 5-Hydroxyisourate + Hydrogen peroxide (R02106, EC 1.7.3.3). Catalysed by urate oxidase: PLICBS_005750 (28884496).
3) 5-Hydroxyisourate => 5-Hydroxy-2-oxo-4-ureido-2,5-dihydro-1H-imidazole-5-carboxylate. 5-Hydroxyisourate + H2O <=> 5-Hydroxy-2-oxo-4-ureido-2,5-dihydro-1H-imidazole-5-carboxylate (R06601, EC 3.5.2.17). Catalysed by 5-hydroxyisourate hydrolase: PLICBS_010392 (28893897).
4) 5-Hydroxy-2-oxo-4-ureido-2,5-dihydro-1H-imidazole-5-carboxylate => (S)-Allantoin. Reaction R06604. No gene is listed for this step.
5) (S)-Allantoin <=> Allantoate. (S)-Allantoin + H2O <=> Allantoate (R02425, EC 3.5.2.5). Catalysed by allantoinase: PLICBS_005462 (28884194).
6) Allantoate <=> Urea. Allantoate + H2O <=> (S)-Ureidoglycolate + Urea (R02422, EC 3.5.3.4). Catalysed by allantoicase: PLICBS_001691 (28882269), PLICBS_008527 (28888992).

[Further reactions]
* Guanine => Xanthine. Guanine + H2O <=> Xanthine + Ammonia (R01676, EC 3.5.4.3). Catalysed by guanine deaminase: PLICBS_001138 (28882835), PLICBS_006851 (28885280).
* D-Ribose 5-phosphate => 5-Phospho-alpha-D-ribose 1-diphosphate. ATP + D-Ribose 5-phosphate <=> AMP + 5-Phospho-alpha-D-ribose 1-diphosphate (R01049, EC 2.7.6.1). Catalysed by ribose-phosphate pyrophosphokinase: PLICBS_007678 (28886189), PLICBS_009297 (28888876), PLICBS_004665 (28891016).
* 1-(5'-Phosphoribosyl)-5-amino-4-imidazolecarboxamide <=> 5-Amino-4-imidazolecarboxyamide. 1-(5'-Phosphoribosyl)-5-amino-4-imidazolecarboxamide + Diphosphate <=> 5-Amino-4-imidazolecarboxyamide + 5-Phospho-alpha-D-ribose 1-diphosphate (R04378, EC 2.4.2.7). Catalysed by adenine phosphoribosyltransferase: PLICBS_004367 (28891951).
* Adenine => Hypoxanthine. Adenine + H2O <=> Hypoxanthine + Ammonia (R01244, EC 3.5.4.2). Catalysed by adenine deaminase: PLICBS_008133 (28889428).
* dAMP <=> dADP. ATP + dAMP <=> ADP + dADP (R01547, EC 2.7.4.3). Catalysed by adenylate kinase: PLICBS_009217; adenylate kinase: PLICBS_008753.
* dAMP <=> Deoxyadenosine. dAMP + H2O <=> Deoxyadenosine + Orthophosphate (R02088, EC 3.1.3.89). Catalysed by 5'-deoxynucleotidase: PLICBS_000454 (28893634).
* Deoxyadenosine => Deoxyinosine. Deoxyadenosine + H2O <=> Deoxyinosine + Ammonia (R02556, EC 3.5.4.4). Catalysed by adenosine deaminase CECR1: PLICBS_007778, PLICBS_004874.
* Adenine => 8-Hydroxyadenine. Adenine + NAD+ + H2O <=> 8-Hydroxyadenine + NADH + H+ (R12987, EC 1.17.1.4). Catalysed by xanthine dehydrogenase/oxidase: PLICBS_008129.
* 8-Hydroxyadenine => 2,8-Dihydroxyadenine. 8-Hydroxyadenine + NAD+ + H2O <=> 2,8-Dihydroxyadenine + NADH + H+ (R12988, EC 1.17.1.4). Catalysed by xanthine dehydrogenase/oxidase: PLICBS_008129.
* 8-Hydroxyadenine => 2,8-Dihydroxyadenine. 8-Hydroxyadenine + H2O + Oxygen <=> 2,8-Dihydroxyadenine + Hydrogen peroxide (R12990, EC 1.17.3.2). Catalysed by xanthine dehydrogenase/oxidase: PLICBS_008129.
* Adenine => 8-Hydroxyadenine. Adenine + H2O + Oxygen <=> 8-Hydroxyadenine + Hydrogen peroxide (R12989, EC 1.17.3.2). Catalysed by xanthine dehydrogenase/oxidase: PLICBS_008129.
* AMP <=> Adenine. AMP + Diphosphate <=> Adenine + 5-Phospho-alpha-D-ribose 1-diphosphate (R00190, EC 2.4.2.7). Catalysed by adenine phosphoribosyltransferase: PLICBS_004367.
* Adenosine <=> AMP. ATP + Adenosine <=> ADP + AMP (R00185, EC 2.7.1.20). Catalysed by adenosine kinase: PLICBS_002824 (28887582).
* (S)-Ureidoglycolate <=> Urea + Glyoxylate. (S)-Ureidoglycolate <=> Glyoxylate + Urea (R00776, EC 4.3.2.3). Catalysed by ureidoglycolate lyase: PLICBS_004834 (28890834).
* Urea => HCO3- + Ammonia. Urea + 2 H2O <=> HCO3- + 2 Ammonia (R13420, EC 3.5.1.5). Catalysed by urease: PLICBS_004357 (28891961).
* ADP => AMP. ADP + H2O <=> AMP + Orthophosphate (R00122, EC 3.6.1.5). Catalysed by Golgi apyrase: PLICBS_004661 (28891019).
* ADP => P1,P4-Bis(5'-adenosyl)tetraphosphate. ADP + ATP <=> Orthophosphate + P1,P4-Bis(5'-adenosyl)tetraphosphate (R00126, EC 2.7.7.53). Catalysed by sulfate adenylyltransferase (ADP) / ATP adenylyltransferase: PLICBS_003278 (28888066).
* ATP => ADP. ATP + H2O <=> ADP + Orthophosphate (R00086, EC 3.6.1.5). Catalysed by Golgi apyrase: PLICBS_004661.
* ATP => 3',5'-Cyclic AMP. ATP <=> 3',5'-Cyclic AMP + Diphosphate (R00089, EC 4.6.1.1). Catalysed by adenylate cyclase: PLICBS_007059 (28885503).
* GDP => GMP. GDP + H2O <=> GMP + Orthophosphate (R00328, EC 3.6.1.5). Catalysed by Golgi apyrase: PLICBS_004661.
* dGTP => dGMP. dGTP + H2O <=> dGMP + Diphosphate (R01855, EC 3.6.1.-). Catalysed by XTP/dITP diphosphohydrolase: PLICBS_008754 (28889828).
* dGMP <=> Deoxyguanosine. dGMP + H2O <=> Deoxyguanosine + Orthophosphate (R01968, EC 3.1.3.89). Catalysed by 5'-deoxynucleotidase: PLICBS_000454.
* dGMP <=> dGDP. ATP + dGMP <=> ADP + dGDP (R02090, EC 2.7.4.8). Catalysed by guanylate kinase: PLICBS_008574.
* N6-Succino-2-amino-2'-deoxyadenylate => dZMP. N6-Succino-2-amino-2'-deoxyadenylate <=> dZMP + Fumarate (R12851, EC 4.3.2.2). Catalysed by adenylosuccinate lyase: PLICBS_006852.
* dZMP => dZDP. dZMP + ATP <=> dZDP + ADP (R12852, EC 2.7.4.8). Catalysed by guanylate kinase: PLICBS_008574.
* dZDP => dZTP. dZDP + ATP <=> dZTP + ADP (R12853, EC 2.7.4.6). Catalysed by nucleoside-diphosphate kinase: PLICBS_009686.
* GTP => GDP. GTP + H2O <=> GDP + Orthophosphate (R00335, EC 3.6.1.5). Catalysed by Golgi apyrase: PLICBS_004661.
* Guanosine 3'-diphosphate 5'-triphosphate <=> Guanosine 3',5'-bis(diphosphate). Guanosine 3'-diphosphate 5'-triphosphate + H2O <=> Guanosine 3',5'-bis(diphosphate) + Orthophosphate (R03409, EC 3.6.1.11). Catalysed by exopolyphosphatase: PLICBS_000417 (28883641).
* GTP => 3',5'-Cyclic GMP. GTP <=> 3',5'-Cyclic GMP + Diphosphate (R00434, EC 4.6.1.1). Catalysed by adenylate cyclase: PLICBS_007059.
* P1,P3-Bis(5'-adenosyl) triphosphate => ADP. P1,P3-Bis(5'-adenosyl) triphosphate + H2O <=> ADP + AMP (R00187, EC 3.6.1.29). Catalysed by bis(5'-adenosyl)-triphosphatase: PLICBS_000961 (28883026).
* ITP => IDP. ITP + H2O <=> IDP + Orthophosphate (R00719, EC 3.6.1.5). Catalysed by Golgi apyrase: PLICBS_004661.
* IDP <=> ITP. ATP + IDP <=> ADP + ITP (R00722, EC 2.7.4.6). Catalysed by nucleoside-diphosphate kinase: PLICBS_009686.
* ITP => IMP. ITP + H2O <=> IMP + Diphosphate (R00720, EC 3.6.1.66). Catalysed by XTP/dITP diphosphohydrolase: PLICBS_008754.
* IDP => IMP. IDP + H2O <=> IMP + Orthophosphate (R00961, EC 3.6.1.5). Catalysed by Golgi apyrase: PLICBS_004661.
* ADP-ribose => D-Ribose 5-phosphate. ADP-ribose + H2O <=> AMP + D-Ribose 5-phosphate (R01054, EC 3.6.1.13, 3.6.1.-). Catalysed by ADP-ribose diphosphatase: PLICBS_003533 (28888329).
* ADP-ribose => alpha-D-Ribose 1-phosphate. ADP-ribose + H2O <=> alpha-D-Ribose 1-phosphate + AMP (R01885, EC 3.6.1.21). Catalysed by ADP-sugar diphosphatase: PLICBS_003532 (28888328).
* alpha-D-Ribose 1-phosphate <=> D-Ribose 5-phosphate (R01057, EC 5.4.2.2). Catalysed by phosphoglucomutase: PLICBS_002579 (28887319).
* XTP => Xanthosine 5'-phosphate. XTP + H2O <=> Xanthosine 5'-phosphate + Diphosphate (R02720, EC 3.6.1.66). Catalysed by XTP/dITP diphosphohydrolase: PLICBS_008754.
* dIDP <=> dITP. ATP + dIDP <=> ADP + dITP (R03530, EC 2.7.4.6). Catalysed by nucleoside-diphosphate kinase: PLICBS_009686.
* dITP => 2'-Deoxyinosine 5'-phosphate. dITP + H2O <=> 2'-Deoxyinosine 5'-phosphate + Diphosphate (R03531, EC 3.6.1.66). Catalysed by XTP/dITP diphosphohydrolase: PLICBS_008754.
* Sulfate => Adenylyl sulfate. ATP + Sulfate <=> Diphosphate + Adenylyl sulfate (R00529, EC 2.7.7.4). Catalysed by sulfate adenylyltransferase: PLICBS_001461 (28882516).
* Adenylyl sulfate => P1,P4-Bis(5'-adenosyl)tetraphosphate. Adenylyl sulfate + ATP <=> Sulfate + P1,P4-Bis(5'-adenosyl)tetraphosphate (R01618, EC 2.7.7.53). Catalysed by sulfate adenylyltransferase (ADP) / ATP adenylyltransferase: PLICBS_003278.

[Modules complete in this genome]
* De novo purine biosynthesis, PRPP + glutamine => IMP (M00048)
* Adenine ribonucleotide biosynthesis, IMP => ADP,ATP (M00049)
* Guanine ribonucleotide biosynthesis, IMP => GDP,GTP (M00050)
* Deoxyribonucleotide biosynthesis, ADP/GDP/CDP/UDP => dATP/dGTP/dCTP/dUTP (M00053)
* PRPP biosynthesis, ribose-5P => PRPP (M00005)
